A KEGG organism pathway
Organism: Sulfurimonas xiamenensis (Prokaryotes > Bacteria > Campylobacterota > Sulfurimonas)
The steps and any description are KEGG's general ones. This genome's genes are matched to them by orthology.
Only part of this genome's gene assignments is listed here.

[Reactions]
  di-trans,poly-cis-Undecaprenyl diphosphate => di-trans,poly-cis-Undecaprenyl phosphate. di-trans,poly-cis-Undecaprenyl diphosphate + H2O <=> di-trans,poly-cis-Undecaprenyl phosphate + Orthophosphate (R05627, EC 3.6.1.27). Catalysed by undecaprenyl-diphosphatase: FJR47_09000.

This pathway is Teichoic acid biosynthesis - Sulfurimonas xiamenensis.
KEGG pathway suln00552
Class: Metabolism > Glycan biosynthesis and metabolism
